Dioxin degradation - Xanthobacter versatilis
KEGG pathway xau00621
Organism: Xanthobacter versatilis (Prokaryotes > Bacteria > Alphaproteobacteria > Xanthobacter)
Derived from the reference map by orthology, which does not show that the pathway is active here.
Class: Metabolism > Xenobiotics biodegradation and metabolism

Reactions:
* 2-Hydroxy-2,4-pentadienoate => 4-Hydroxy-2-oxopentanoate. 2-Hydroxy-2,4-pentadienoate + H2O <=> 4-Hydroxy-2-oxopentanoate (R02601, EC 4.2.1.80). Catalysed by 2-keto-4-pentenoate hydratase: Xaut_0936.
* 4-Hydroxy-2-oxopentanoate => Pyruvate + Acetaldehyde. Acetaldehyde + Pyruvate <=> 4-Hydroxy-2-oxopentanoate (R00750, EC 4.1.3.39). Catalysed by 4-hydroxy 2-oxovalerate aldolase: Xaut_0938.
* Acetaldehyde => Acetyl-CoA. Acetaldehyde + CoA + NAD+ <=> Acetyl-CoA + NADH + H+ (R00228, EC 1.2.1.10). Catalysed by acetaldehyde dehydrogenase: Xaut_0937.
* 2-Hydroxymuconate <=> gamma-Oxalocrotonate (R03966, EC 5.3.2.6). Catalysed by 4-oxalocrotonate tautomerase: Xaut_1169.
